Organism: Camelina sativa
Source: PlantRegMap
Method: promoter motif matches that lie in conserved elements or pass the FunTFBS conservation filter

Targets with a functional binding site (FunTFBS) (118):
Csa19g005450, Csa03g055820, Csa19g012150, Csa09g088010, Csa13g003060, Csa13g048050, Csa02g058710, Csa18g022870, Csa11g083630, Csa08g014520, Csa02g065800, Csa16g045510, Csa05g020620, Csa10g010190, Csa09g087070, Csa20g006100, Csa15g009240, Csa08g009180, Csa20g082070, Csa08g040480, Csa02g044960, Csa13g007510, Csa19g011270, Csa14g001930, Csa20g006800,
Csa07g058910, Csa05g090100, Csa09g061290, Csa17g048690, Csa16g056400, Csa15g010050, Csa15g076790, Csa11g036840, Csa15g018740, Csa19g025180, Csa09g061700, Csa14g036670, Csa11g036830, Csa01g041360, Csa05g017140, Csa13g033630, Csa20g021680, Csa09g034560, Csa09g081350, Csa15g019410, Csa08g007270, Csa01g020430, Csa04g024340, Csa16g035880, Csa01g010720,
Csa15g001340, Csa08g043030, Csa14g037200, Csa15g001330, Csa01g009720, Csa19g029240, Csa03g037360, Csa09g092680, Csa04g046910, Csa15g024320, Csa12g016330, Csa07g008680, Csa19g039210, Csa17g085700, Csa01g032430, Csa14g020150, Csa19g018390, Csa15g023240, Csa13g006860, Csa07g048190, Csa10g027890, Csa11g012560, Csa17g026160, Csa19g024160, Csa13g014790,
Csa12g047140, Csa14g025570, Csa12g082590, Csa10g011720, Csa18g038500, Csa19g057820, Csa16g044530, Csa01g008530, Csa06g012520, Csa02g007990, Csa09g048580, Csa17g041850, Csa03g024170, Csa05g035380, Csa08g058940, Csa16g040760, Csa11g045100, Csa11g011280, Csa20g017540, Csa16g007750, Csa01g041860, Csa03g029520, Csa11g011020, Csa06g027850, Csa19g022750,
Csa02g011180, Csa01g020700, Csa13g013840, Csa09g061280, Csa04g039420, Csa13g007520, Csa04g016940, Csa16g006390, Csa01g019870, Csa03g055810, Csa11g087550, Csa19g012140, Csa14g056070, Csa06g021710, Csa02g026240, Csa11g083420, Csa08g003110, Csa03g019820

Regulon: Csa13g008990 targets
